Phosphatidylglycerol biosynthesis in Peribacillus asahii

Class: Phospholipid metabolism. Proteins placed by automatic annotation (unreviewed entries).

Sub-pathway: phosphatidylglycerol from CDP-diacylglycerol
Step 1 of 2: CDP-diacylglycerol--glycerol-3-phosphate 1-phosphatidyltransferase (EC 2.7.8.5). Genes: pgsA (D1953_07260, A0A398BBZ4)
  a CDP-1,2-diacyl-sn-glycerol + sn-glycerol 3-phosphate = a 1,2-diacyl-sn-glycero-3-phospho-(1'-sn-glycero-3'-phosphate) + CMP + H(+) [RHEA:12593]
